Phenylacetate degradation in Paracoccus sigandri

Class: Aromatic compound metabolism. Proteins placed by automatic annotation (unreviewed entries).

Member: phenylacetate--CoA ligase (EC 6.2.1.30). Genes: paaF (D3P05_02560, A0A419ABB8)
  2-phenylacetate + ATP + CoA = phenylacetyl-CoA + AMP + diphosphate [RHEA:20956]
